A KEGG organism pathway
Organism: Methylobacterium radiotolerans (Prokaryotes > Bacteria > Alphaproteobacteria > Methylobacterium)
Derived from the reference map by orthology, which does not show that the pathway is active here.

[Reaction sequence 1]
Step 1: Chorismate => Anthranilate. Chorismate + Ammonia <=> Anthranilate + Pyruvate + H2O (R00985, EC 4.1.3.27). Catalysed by anthranilate synthase component I: Mrad2831_3102; anthranilate synthase component II: Mrad2831_3101. Alternatively: Chorismate + L-Glutamine <=> Anthranilate + Pyruvate + L-Glutamate (R00986, EC 4.1.3.27). Catalysed by anthranilate synthase component I: Mrad2831_3102; anthranilate synthase component II: Mrad2831_3101.
Step 2: Anthranilate <=> N-(5-Phospho-D-ribosyl)anthranilate. N-(5-Phospho-D-ribosyl)anthranilate + Diphosphate <=> Anthranilate + 5-Phospho-alpha-D-ribose 1-diphosphate (R01073, EC 2.4.2.18). Catalysed by anthranilate phosphoribosyltransferase: Mrad2831_3100.
Step 3: N-(5-Phospho-D-ribosyl)anthranilate <=> 1-(2-Carboxyphenylamino)-1-deoxy-D-ribulose 5-phosphate (R03509, EC 5.3.1.24). Catalysed by phosphoribosylanthranilate isomerase: Mrad2831_2442; phosphoribosyl isomerase A: Mrad2831_0964.
Step 4: 1-(2-Carboxyphenylamino)-1-deoxy-D-ribulose 5-phosphate <=> Indoleglycerol phosphate. 1-(2-Carboxyphenylamino)-1-deoxy-D-ribulose 5-phosphate <=> Indoleglycerol phosphate + CO2 + H2O (R03508, EC 4.1.1.48). Catalysed by indole-3-glycerol phosphate synthase: Mrad2831_3099.
Step 5: Indoleglycerol phosphate <=> L-Tryptophan. L-Serine + Indoleglycerol phosphate <=> L-Tryptophan + D-Glyceraldehyde 3-phosphate + H2O (R02722, EC 4.2.1.20). Catalysed by tryptophan synthase alpha chain: Mrad2831_3382; tryptophan synthase beta chain: Mrad2831_1872.

[Reaction sequence 2]
Step 1: Chorismate <=> Prephenate (R01715, EC 5.4.99.5). Catalysed by chorismate mutase: Mrad2831_3617.
Step 2: Prephenate => Phenylpyruvate. Prephenate <=> Phenylpyruvate + H2O + CO2 (R01373, EC 4.2.1.51). Catalysed by prephenate dehydratase: Mrad2831_3650.
Step 3: Phenylpyruvate <=> L-Phenylalanine. L-Phenylalanine + 2-Oxoglutarate <=> Phenylpyruvate + L-Glutamate (R00694, EC 2.6.1.1, 2.6.1.57, 2.6.1.9). Catalysed by aspartate aminotransferase: Mrad2831_1791; histidinol-phosphate aminotransferase: Mrad2831_1875; aromatic-amino-acid transaminase: Mrad2831_3404.

[Reaction sequence 3]
Step 1: Chorismate <=> Prephenate. Reaction R01715 (Mrad2831_3617), as in step 1 of reaction sequence 2.
Step 2: Prephenate => L-Arogenate. Oxaloacetate + L-Arogenate <=> L-Aspartate + Prephenate (R01731, EC 2.6.1.57). Catalysed by aromatic-amino-acid transaminase: Mrad2831_3404.
Step 3: L-Arogenate => L-Tyrosine. L-Arogenate + NAD+ <=> L-Tyrosine + CO2 + NADH + H+ (R00732, EC 1.3.1.43). Catalysed by cyclohexadieny/prephenate dehydrogenase: Mrad2831_1874.

[Reaction sequence 4 (genes listed for only part of it)]
Step 1: Phosphoenolpyruvate + D-Erythrose 4-phosphate => 2-Dehydro-3-deoxy-D-arabino-heptonate 7-phosphate. Phosphoenolpyruvate + D-Erythrose 4-phosphate + H2O <=> 2-Dehydro-3-deoxy-D-arabino-heptonate 7-phosphate + Orthophosphate (R01826, EC 2.5.1.54). Catalysed by 3-deoxy-7-phosphoheptulonate synthase: Mrad2831_2694.
Step 2: 2-Dehydro-3-deoxy-D-arabino-heptonate 7-phosphate => 3-Dehydroquinate. Reaction R03083. No gene is listed for this step.
Step 3: 3-Dehydroquinate <=> 3-Dehydroshikimate. 3-Dehydroquinate <=> 3-Dehydroshikimate + H2O (R03084, EC 4.2.1.10). Catalysed by 3-dehydroquinate dehydratase II: Mrad2831_3224, Mrad2831_5319.
Step 4: 3-Dehydroshikimate <=> Shikimate. Shikimate + NADP+ <=> 3-Dehydroshikimate + NADPH + H+ (R02413, EC 1.1.1.25). Catalysed by shikimate dehydrogenase: Mrad2831_4285.
Step 5: Shikimate => Shikimate 3-phosphate. ATP + Shikimate <=> ADP + Shikimate 3-phosphate (R02412, EC 2.7.1.71). Catalysed by shikimate kinase: Mrad2831_0679.
Step 6: Shikimate 3-phosphate <=> 5-O-(1-Carboxyvinyl)-3-phosphoshikimate. Phosphoenolpyruvate + Shikimate 3-phosphate <=> Orthophosphate + 5-O-(1-Carboxyvinyl)-3-phosphoshikimate (R03460, EC 2.5.1.19). Catalysed by 3-phosphoshikimate 1-carboxyvinyltransferase: Mrad2831_5616.
Step 7: 5-O-(1-Carboxyvinyl)-3-phosphoshikimate => Chorismate. 5-O-(1-Carboxyvinyl)-3-phosphoshikimate <=> Chorismate + Orthophosphate (R01714, EC 4.2.3.5). Catalysed by chorismate synthase: Mrad2831_2757.

[Reaction sequence 5]
Step 1: Chorismate <=> Prephenate. Reaction R01715 (Mrad2831_3617), as in step 1 of reaction sequence 2.
Step 2: Prephenate <=> 3-(4-Hydroxyphenyl)pyruvate. Prephenate + NAD+ <=> 3-(4-Hydroxyphenyl)pyruvate + CO2 + NADH + H+ (R01728, EC 1.3.1.12). Catalysed by cyclohexadieny/prephenate dehydrogenase: Mrad2831_1874.
Step 3: 3-(4-Hydroxyphenyl)pyruvate <=> L-Tyrosine. L-Tyrosine + 2-Oxoglutarate <=> 3-(4-Hydroxyphenyl)pyruvate + L-Glutamate (R00734, EC 2.6.1.1, 2.6.1.57, 2.6.1.9). Catalysed by aspartate aminotransferase: Mrad2831_1791; histidinol-phosphate aminotransferase: Mrad2831_1875; aromatic-amino-acid transaminase: Mrad2831_3404.

[Further reactions]
  L-Arogenate => L-Phenylalanine. L-Arogenate <=> L-Phenylalanine + H2O + CO2 (R00691, EC 4.2.1.51). Catalysed by prephenate dehydratase: Mrad2831_3650.
  Indoleglycerol phosphate <=> Indole. Indoleglycerol phosphate <=> Indole + D-Glyceraldehyde 3-phosphate (R02340, EC 4.2.1.20). Catalysed by tryptophan synthase alpha chain: Mrad2831_3382; tryptophan synthase beta chain: Mrad2831_1872.
  Indole => L-Tryptophan. L-Serine + Indole <=> L-Tryptophan + H2O (R00674, EC 4.2.1.20). Catalysed by tryptophan synthase alpha chain: Mrad2831_3382; tryptophan synthase beta chain: Mrad2831_1872.

The pathway described above: Phenylalanine, tyrosine and tryptophan biosynthesis - Methylobacterium radiotolerans
KEGG pathway mrd00400
Class: Metabolism > Amino acid metabolism

[Modules complete in this genome]
  Tryptophan biosynthesis, chorismate => tryptophan (M00023)
  Phenylalanine biosynthesis, chorismate => phenylpyruvate => phenylalanine (M00024)
  Tyrosine biosynthesis, chorismate => arogenate => tyrosine (M00040)
